# Araha.33985s0001 targets

Organism: Arabidopsis halleri
Source: PlantRegMap
Method: promoter scan with the factor's binding motif, no further support

Genes with the motif in their promoter (105):
Araha.0380s0002, Araha.0396s0010, Araha.0398s0005, Araha.0407s0001, Araha.0407s0005, Araha.0443s0006, Araha.0529s0011, Araha.0632s0013, Araha.0632s0014, Araha.0642s0005, Araha.0656s0007, Araha.0811s0001, Araha.10649s0001, Araha.11196s0003, Araha.11201s0005, Araha.11756s0038, Araha.11756s0043, Araha.11756s0167, Araha.11756s0238, Araha.11756s0341, Araha.12210s0002, Araha.12215s0003, Araha.12732s0009, Araha.13048s0003, Araha.13104s0001,
Araha.1325s0005, Araha.13311s0002, Araha.13406s0001, Araha.13406s0002, Araha.13428s0002, Araha.14073s0001, Araha.14286s0002, Araha.14290s0001, Araha.14366s0007, Araha.14754s0008, Araha.14926s0001, Araha.14926s0002, Araha.15313s0001, Araha.15383s0003, Araha.15429s0005, Araha.15702s0003, Araha.17156s0002, Araha.17962s0013, Araha.18064s0001, Araha.18507s0001, Araha.18703s0004, Araha.18756s0001, Araha.19354s0001, Araha.1971s0001, Araha.1971s0008,
Araha.19829s0002, Araha.1984s0001, Araha.20330s0002, Araha.2050s0003, Araha.20910s0003, Araha.22119s0003, Araha.2234s0004, Araha.22350s0004, Araha.2258s0021, Araha.23081s0003, Araha.25051s0007, Araha.2637s0018, Araha.27014s0006, Araha.27014s0007, Araha.2756s0003, Araha.27646s0003, Araha.28487s0007, Araha.29407s0001, Araha.29452s0002, Araha.29531s0006, Araha.30457s0001, Araha.3133s0004, Araha.3134s0022, Araha.3233s0002, Araha.3362s0007,
Araha.3390s0003, Araha.3390s0004, Araha.34695s0002, Araha.3499s0003, Araha.3659s0001, Araha.37102s0001, Araha.3837s0010, Araha.39199s0003, Araha.4092s0011, Araha.43914s0001, Araha.4866s0003, Araha.4912s0002, Araha.5942s0001, Araha.59727s0002, Araha.6170s0001, Araha.6343s0010, Araha.6346s0003, Araha.6396s0013, Araha.64107s0001, Araha.66739s0001, Araha.6937s0003, Araha.6970s0014, Araha.69862s0001, Araha.7206s0016, Araha.72823s0001,
Araha.7438s0009, Araha.7438s0010, Araha.8674s0019, Araha.9394s0002, Araha.9776s0007
